Transport, extracellular in Maribacter stanieri DSM 19891
Subsystem of EMBL GEMs Maribacter stanieri DSM 19891, a genome-scale metabolic model of Maribacter stanieri DSM 19891. It holds 31 reactions and 17 genes.
The model file names no subsystems; reactions are grouped by the subsystem or pathway that their identifiers have in BiGG, VMH, KEGG or MetaCyc, so a group may be only a fragment of its pathway.

1. Acetaldehyde reversible transport (ACALDt)
   Acetaldehyde [extracellular space] <-> Acetaldehyde [cytosol]
   Genes: none (spontaneous)

2. L alanine reversible transport via proton symport (ALAt2r)
   L-Alanine [extracellular space] + H+ [extracellular space] <-> L-Alanine [cytosol] + H+ [cytosol]
   Genes: BM296_RS19100 or BM296_RS00220

3. Alanine-Sodium symporter (ALAt4)
   L-Alanine [extracellular space] + Sodium [extracellular space] -> L-Alanine [cytosol] + Sodium [cytosol]
   Genes: BM296_RS19100

4. D arabinose reversible transport (ARAB_Dt)
   D Arabinose [extracellular space] <-> D Arabinose [cytosol]

5. CO2 transporter via diffusion (CO2t)
   CO2 [extracellular space] <-> CO2 [cytosol]
   Genes: none (spontaneous)

6. Deoxyadenosine transport in via proton symport (DADNt2)
   Deoxyadenosine [extracellular space] + H+ [extracellular space] -> Deoxyadenosine [cytosol] + H+ [cytosol]
   Genes: BM296_RS17205

7. Deoxycytidine transport in via proton symport (DCYTt2)
   Deoxycytidine [extracellular space] + H+ [extracellular space] -> Deoxycytidine [cytosol] + H+ [cytosol]
   Genes: BM296_RS17205

8. Deoxyuridine transport in via proton symport (DURIt2)
   Deoxyuridine [extracellular space] + H+ [extracellular space] -> Deoxyuridine [cytosol] + H+ [cytosol]
   Genes: BM296_RS17205

9. L-fucose transport via proton symport (FUCt)
   L-Fucose [extracellular space] + H+ [extracellular space] <-> L-Fucose [cytosol] + H+ [cytosol]
   Genes: fucP

10. D-glucose transport in via proton symport (GLCt2)
   D-Glucose [extracellular space] + H+ [extracellular space] -> D-Glucose [cytosol] + H+ [cytosol]
   Genes: BM296_RS15865

11. Glyceraldehyde facilitated diffusion (GLYALDt)
   D-Glyceraldehyde [extracellular space] <-> D-Glyceraldehyde [cytosol]
   Genes: BM296_RS09655

12. Glycolate transport via proton symport, reversible (GLYCLTt2r)
   Glycolate [extracellular space] + H+ [extracellular space] <-> Glycolate [cytosol] + H+ [cytosol]

13. Glycerol transport via channel (GLYCt)
   Glycerol [cytosol] <-> Glycerol [extracellular space]
   Genes: BM296_RS09655

14. Glycine reversible transport via proton symport (GLYt2r)
   Glycine [extracellular space] + H+ [extracellular space] <-> Glycine [cytosol] + H+ [cytosol]
   Genes: BM296_RS19100

15. Glutathione transport (GTHRDt2)
   Reduced glutathione [extracellular space] -> Reduced glutathione [cytosol]

16. H2O transport via diffusion (H2Ot)
   H2O [extracellular space] <-> H2O [cytosol]
   Genes: aqpZ (can also be spontaneous)

17. H2St
   Hydrogen sulfide [extracellular space] <-> Hydrogen sulfide [cytosol]
   Genes: none (spontaneous)

18. L-idonate transport via proton symport, reversible (IDONt2r), EC 3.6.3
   H+ [extracellular space] + L-Idonate [extracellular space] <-> H+ [cytosol] + L-Idonate [cytosol]
   Genes: BM296_RS01500

19. Potassium reversible transport  via proton symport (Kt2r)
   H+ [extracellular space] + Potassium [extracellular space] -> H+ [cytosol] + Potassium [cytosol]
   Genes: BM296_RS17810

20. Lactose transport via proton symport (LCTSt)
   H+ [extracellular space] + Lactose [extracellular space] <-> H+ [cytosol] + Lactose [cytosol]

21. Sodium proton antiporter  HNA is 11 (NAt3_1)
   Sodium [cytosol] + H+ [extracellular space] -> H+ [cytosol] + Sodium [extracellular space]
   Genes: nhaC or BM296_RS12460 or BM296_RS10795

22. Ammonia reversible transport (NH4t)
   Ammonium [extracellular space] <-> Ammonium [cytosol]
   Genes: none (spontaneous)

23. O2 transport  diffusion (O2t)
   O2 [extracellular space] <-> O2 [cytosol]
   Genes: none (spontaneous)

24. Phosphate reversible transport via symport (PIt2r)
   H+ [extracellular space] + Phosphate [extracellular space] <-> H+ [cytosol] + Phosphate [cytosol]
   Genes: BM296_RS01775

25. L proline reversible transport via proton symport (PROt2r)
   H+ [extracellular space] + L-Proline [extracellular space] <-> H+ [cytosol] + L-Proline [cytosol]
   Genes: BM296_RS03185

26. Na+/Proline-L symporter (PROt4)
   Sodium [extracellular space] + L-Proline [extracellular space] -> Sodium [cytosol] + L-Proline [cytosol]
   Genes: BM296_RS16115

27. SO4t4 2 (SO4t4_2)
   2 Sodium [extracellular space] + Sulfate [extracellular space] -> 2 Sodium [cytosol] + Sulfate [cytosol]
   Genes: BM296_RS04025

28. Spermidine transport out via proton antiport (SPMDt3)
   Spermidine [cytosol] + H+ [extracellular space] -> H+ [cytosol] + Spermidine [extracellular space]
   Genes: BM296_RS04100

29. Thiamine transport in via proton symport (THMt2)
   H+ [extracellular space] + Thiamin [extracellular space] -> H+ [cytosol] + Thiamin [cytosol]

30. Urea transport via facilitate diffusion (UREAt)
   Urea [extracellular space] <-> Urea [cytosol]
   Genes: BM296_RS09655

31. Uridine transport in via proton symport (URIt2)
   H+ [extracellular space] + Uridine [extracellular space] -> H+ [cytosol] + Uridine [cytosol]
   Genes: BM296_RS17205

Genes: BM296_RS19100, BM296_RS00220, BM296_RS17205, fucP, BM296_RS15865, BM296_RS09655, aqpZ, BM296_RS01500, BM296_RS17810, nhaC, BM296_RS12460, BM296_RS10795, BM296_RS01775, BM296_RS03185, BM296_RS16115, BM296_RS04025, BM296_RS04100